One subsystem of Gut microbiome atlas model msp_1484, a genome-scale metabolic model of unclassified Clostridiales 6 (metagenomic species pangenome msp_1484): 8 reactions.
The model file names no subsystems; reactions are grouped by the subsystem or pathway that their identifiers have in BiGG, VMH, KEGG or MetaCyc, so a group may be only a fragment of its pathway.

- H2O + Taurocholate <-> Taurine + Cholate in the cytosol. Taurocholate amidohydrolase (EC 3.5.1.24), no gene assigned.
- H2O + Taurochenodeoxycholate <-> Taurine + Chenodiol in the cytosol. chenodeoxycholoyltaurine amidohydrolase (EC 3.5.1.24, 3.5.1.74), no gene assigned.
- H2O + Glycochenodeoxycholate <-> Glycine + Chenodiol in the cytosol. Glycochenodeoxycholate amidohydrolase (EC 3.5.1.24), no gene assigned.
- H2O + Glycocholate <-> Glycine + Cholate in the cytosol. Glycocholate amidohydrolase (EC 3.5.1.24), no gene assigned.
- NADH + H+ + 7alpha-Hydroxy-5beta-cholestan-3-one -> NAD + 5beta-Cholestane-3alpha,7alpha-diol in the cytosol. 3alpha,7alpha-Dihydroxy-5beta-cholestane:NAD+ oxidoreductase (EC 1.1.1.50, 1.1.1.53), no gene assigned.
- NADPH + H+ + 7alpha-Hydroxy-5beta-cholestan-3-one -> NADP + 5beta-Cholestane-3alpha,7alpha-diol in the cytosol. 3alpha,7alpha-Dihydroxy-5beta-cholestane:NADP+ oxidoreductase (EC 1.1.1.50, 1.1.1.53), no gene assigned.
- NADH + H+ + 7alpha,12alpha-Dihydroxy-5beta-cholestan-3-one -> NAD + 3alpha,7alpha,12alpha-Trihydroxycoprostane in the cytosol. 3alpha,7alpha,12alpha-Trihydroxy-5beta-cholestane:NAD+ (EC 1.1.1.50, 1.1.1.53), no gene assigned.
- NADPH + H+ + 7alpha,12alpha-Dihydroxy-5beta-cholestan-3-one -> NADP + 3alpha,7alpha,12alpha-Trihydroxycoprostane in the cytosol. 3alpha,7alpha,12alpha-Trihydroxy-5beta-cholestane:NADP+ (EC 1.1.1.50, 1.1.1.53), no gene assigned.

Subsystem: Primary bile acid biosynthesis